Pyridoxal 5'-phosphate biosynthesis in Candidatus Nanopelagicus abundans

Class: Cofactor biosynthesis. Proteins placed by automatic annotation (unreviewed entries).

Member: pyridoxal 5'-phosphate synthase (glutamine hydrolyzing) (EC 4.3.3.6). Genes: pdxS (B1sIIB91_02685, A0A249L408)
  aldehydo-D-ribose 5-phosphate + D-glyceraldehyde 3-phosphate + L-glutamine = pyridoxal 5'-phosphate + L-glutamate + phosphate + 3 H2O + H(+) [RHEA:31507]
Member: pyridoxal 5'-phosphate synthase (glutamine hydrolyzing) (EC 4.3.3.6); glutaminase (EC 3.5.1.2). Genes: pdxT (B1sIIB91_02690, A0A249L417)
  aldehydo-D-ribose 5-phosphate + D-glyceraldehyde 3-phosphate + L-glutamine = pyridoxal 5'-phosphate + L-glutamate + phosphate + 3 H2O + H(+) [RHEA:31507]
  L-glutamine + H2O = L-glutamate + NH4(+) [RHEA:15889]
